A KEGG organism pathway
Organism: Pongo pygmaeus (Bornean orangutan) (Eukaryotes > Animals > Mammals > Primates)
Genes are placed on KEGG's reference pathway by orthology. The organism may not use every step.

## Interactions and regulation (reference wiring, genes placed by orthology)
SP1 binds ZBTB17.
CEBPA induces expression of PER2.
LYL1 binds TCF3.
SPI1 induces expression of CD14, ITGAM and FCGR1A.
RXRA/RXRB/RXRG binds PPARG.
SIN3A binds NCOR1.
NFKBIZ binds NFKB1/RELA.

## Genes
HPGD (129035484): (RefSeq) 15-hydroxyprostaglandin dehydrogenase [NAD(+)] isoform X1 [K00069; EC 1.1.1.141]
FUT8 (129013119): (RefSeq) alpha-(1,6)-fucosyltransferase [K00717; EC 2.4.1.68]
ELANE (129026101): (RefSeq) neutrophil elastase [K01327; EC 3.4.21.37]
PLAT (129043118): (RefSeq) tissue-type plasminogen activator isoform X1 [K01343; EC 3.4.21.68]
PLAU (129006918): (RefSeq) urokinase-type plasminogen activator [K01348; EC 3.4.21.73]
GZMB (129012696): (RefSeq) granzyme B [K01353; EC 3.4.21.79]
MMP3 (129008502): (RefSeq) stromelysin-1 isoform X2 [K01394; EC 3.4.24.17]
MMP9 (129021788): (RefSeq) matrix metalloproteinase-9 [K01403; EC 3.4.24.35]
WNT16 (129041298): wingless-type MMTV integration site family, member 16 [K01558]
BAX (129020237): (RefSeq) apoptosis regulator BAX isoform X2 [K02159]
BCL2A1 (129014705): hematopoietic Bcl-2-related protein A1 [K02162]
CDK9 (129043959): (RefSeq) cyclin-dependent kinase 9 [K02211; EC 2.7.11.22, 2.7.11.23]
NFKB1 (129034831): nuclear factor NF-kappa-B p105 subunit [K02580]
NGFR (129017688): tumor necrosis factor receptor superfamily member 16 [K02583]
PER2 (129031454): (RefSeq) period circadian protein homolog 2 [K02633]
CD40 (129021946): tumor necrosis factor receptor superfamily member 5 [K03160]
TRAF1 (129044168): TNF receptor-associated factor 1 [K03172]
NTRK1 (129006198): (RefSeq) high affinity nerve growth factor receptor isoform X1 [K03176; EC 2.7.10.1]
ETV6 (129010033): ETS translocation variant 6/7 [K03211]
ETV7 (129037997): ETS translocation variant 6/7 [K03211]
POLK (129036877): DNA polymerase kappa isoform X1 [K03511; EC 2.7.7.7]
PDGFA (129040960): (RefSeq) platelet-derived growth factor subunit A isoform X1 [K04359]
ELK4 (129042437): ETS domain-containing protein Elk-4 [K04376]
MYC (129042796): Myc proto-oncogene protein [K04377]
IL1R2 (129030561): interleukin 1 receptor type II [K04387]
TGFBR2 (129033317): (RefSeq) TGF-beta receptor type-2 isoform X1 [K04388; EC 2.7.11.30]
CD14 (129037285): monocyte differentiation antigen CD14 [K04391]
GADD45A (129015009): growth arrest and DNA-damage-inducible protein [K04402]
GADD45B (129020730): growth arrest and DNA-damage-inducible protein [K04402]
GADD45G (129044522): growth arrest and DNA-damage-inducible protein [K04402]
TP53 (129017148): (RefSeq) cellular tumor antigen P53 [K04451]
DDIT3 (129010950): DNA damage-inducible transcript 3 [K04452]
MAX (129013341): Max protein [K04453]
MEF2C (129037429): MADS-box transcription enhancer factor 2C [K04454]
BCL2L1 (129021472): (RefSeq) bcl-2-like protein 1 [K04570]
NCOR1 (129016876): (RefSeq) nuclear receptor corepressor 1 isoform X1 [K04650]
SMAD1 (129035256): mothers against decapentaplegic homolog 1 [K04676]
SP1 (129009680): transcription factor Sp1 [K04684]
ATM (129008963): serine-protein kinase ATM [K04728; EC 2.7.11.1]
RELA (129008417): transcription factor p65 [K04735]
IL3 (129037390): (RefSeq) interleukin-3 [K04736]
IL2RB (129023029): interleukin 2 receptor beta [K05069]
IGF1R (129013948): (RefSeq) insulin-like growth factor 1 receptor isoform X1 [K05087; EC 2.7.10.1]
CSF1R (129036499): (RefSeq) macrophage colony-stimulating factor 1 receptor [K05090; EC 2.7.10.1]
FLT3 (129011489): (RefSeq) receptor-type tyrosine-protein kinase FLT3 isoform X1 [K05092; EC 2.7.10.1]
FLT1 (129011493): (RefSeq) vascular endothelial growth factor receptor 1 isoform X1 [K05096; EC 2.7.10.1]
MET (129040721): (RefSeq) hepatocyte growth factor receptor isoform X1 [K05099; EC 2.7.10.1]
GRIA3 (129024407): glutamate receptor 3 isoform X3 [K05199]
129042622: defensin, alpha [K05230]
129042629: defensin, alpha [K05230]
DEFA4 (129042766): defensin, alpha [K05230]
129042784: defensin, alpha [K05230]
129043039: defensin, alpha [K05230]
129043040: defensin, alpha [K05230]
129043041: defensin, alpha [K05230]
DEFA6 (129043054): defensin, alpha [K05230]
IL6 (129040398): (RefSeq) interleukin-6 isoform X1 [K05405]
CD86 (129033479): CD86 antigen [K05413]
CSF2 (129037392): (RefSeq) granulocyte-macrophage colony-stimulating factor [K05427]
IGF1 (129010938): (RefSeq) insulin-like growth factor I isoform X1 [K05459]
PTK2 (129043107): (RefSeq) focal adhesion kinase 1 isoform X1 [K05725; EC 2.7.10.2]
PTCRA (129039537): pre T-cell antigen receptor alpha [K06056]
HDAC1 (129020387): (RefSeq) histone deacetylase 1 isoform X1 [K06067; EC 3.5.1.98]
HDAC2 (129038338): (RefSeq) histone deacetylase 2 [K06067; EC 3.5.1.98]
ITGAM (129015874): integrin alpha M [K06461]
FCGR1A (129028589): high affinity immunoglobulin gamma Fc receptor I [K06498]
PROM1 (129035345): prominin 1 [K06532]
ITGB7 (129009734): integrin beta 7 [K06590]
CDKN2C (129015494): cyclin-dependent kinase inhibitor 2C [K06622]
CDKN1B (129010319): cyclin-dependent kinase inhibitor 1B [K06624]
CDKN1A (129038566): cyclin-dependent kinase inhibitor 1A [K06625]
CCNA1 (129011458): (RefSeq) cyclin-A1 isoform X1 [K06627]
CCNA2 (129034946): (RefSeq) cyclin-A2 isoform X2 [K06627]
MDM2 (129009950): (RefSeq) E3 ubiquitin-protein ligase Mdm2 isoform X1 [K06643; EC 2.3.2.27]
FOXO1 (129011247): forkhead box protein O1 [K07201]
129036284: forkhead box protein O1 [K07201]
HHEX (129006624): homeobox protein HEX [K08024]
RUNX1 (129022570): runt-related transcription factor 1 [K08367]
RXRA (129043751): retinoid X receptor alpha [K08524]
RXRB (129038161): retinoid X receptor beta [K08525]
RXRG (129038924): retinoid X receptor gamma [K08526]
RARA (129017382): retinoic acid receptor alpha [K08527]
PPARG (129032700): peroxisome proliferator-activated receptor gamma [K08530]
NR4A3 (129043779): nuclear receptor subfamily 4 group A member 3 [K08559]
CDK14 (129040982): (RefSeq) cyclin-dependent kinase 14 isoform X1 [K08821; EC 2.7.11.22]
BMP2K (129035756): (RefSeq) BMP-2-inducible protein kinase isoform X1 [K08854; EC 2.7.11.1]
MAF (129015810): transcription factor Maf [K09035]
ATF1 (129009601): activating transcription factor 1 [K09053]
CEBPA (129020415): CCAAT/enhancer binding protein (C/EBP), alpha [K09055]
TCF3 (129020695): transcription factor E2-alpha [K09063]
TFE3 (129024891): transcription factor E3 [K09105]
MYCN (129030798): N-myc proto-oncogene protein [K09109]
KMT2A (129007976): (RefSeq) histone-lysine N-methyltransferase 2A isoform X1 [K09186; EC 2.1.1.354]
WT1 (129008994): Wilms tumor protein 1 [K09234]
REL (129030131): c-Rel proto-oncogene protein [K09254]
RUNX2 (129037896): runt-related transcription factor 2 [K09278]
HMGA2 (129010656): high mobility group AT-hook protein 2 [K09283]
PAX8 (129030568): paired box protein 8 [K09293]
ZEB1 (129006914): zinc finger homeobox protein 1 [K09299]
TLX1 (129006453): T-cell leukemia homeobox protein 1 [K09340]
PBX1 (129033674): pre-B-cell leukemia transcription factor 1 [K09355]
PAX3 (129031253): paired box protein 3/7 [K09381]
PAX7 (129040442): paired box protein 3/7 [K09381]
PAX5 (129043994): paired box protein 5 [K09383]
ETV1 (129041070): ets translocation variant 1 [K09431]
ERG (129022583): transcriptional regulator ERG [K09435]
FLI1 (129007706): friend leukemia integration 1 transcription factor [K09436]
FEV (129031820): ETS oncogene family protein FEV [K09437]
SPI1 (129008014): transcription factor PU.1 [K09438]
MITF (129033664): microphthalmia-associated transcription factor [K09455]
TMPRSS2 (129022654): (RefSeq) transmembrane protease serine 2 isoform X1 [K09633; EC 3.4.21.122]
129035087: interleukin-8-like [K10030]
CXCL8 (129035726): (RefSeq) interleukin-8 [K10030]
CEBPB (129021332): CCAAT/enhancer binding protein (C/EBP), beta [K10048]
CEBPE (129012805): CCAAT/enhancer binding protein (C/EBP), epsilon [K10051]
RUNX1T1 (129042515): CBFA2/RNUX1 translocation partner 1 [K10053]
PML (129013825): E3 SUMO-protein ligase PML [K10054; EC 2.3.2.-]
ZBTB16 (129008954): zinc finger and BTB domain-containing protein 16 [K10055]
JUP (129017240): junction plakoglobin [K10056]
IGFBP3 (129040357): insulin-like growth factor-binding protein 3 [K10138]
DDB2 (129008019): (RefSeq) DNA damage-binding protein 2 isoform X1 [K10140]
CCND2 (129010881): G1/S-specific cyclin-D2 [K10151]
ZBTB17 (129006773): zinc finger and BTB domain-containing protein 17 [K10500]
129040062: T-cell receptor beta chain V region [K10785]
129041607: T-cell receptor beta chain V region [K10785]
129041621: T-cell receptor beta chain V region [K10785]
129041626: T-cell receptor beta chain V region [K10785]
MPO (129017404): (RefSeq) myeloperoxidase [K10789; EC 1.11.2.2]
H3-5 (129009512): histone H3 [K11253]
H3-4 (129011313): histone H3 [K11253]
H3-3A (129013549): histone H3 [K11253]
H3-3B (129017890): histone H3 [K11253]
H3C15 (129020838): histone H3 [K11253]
129024074: histone H3 [K11253]
129024409: histone H3 [K11253]
129033830: histone H3 [K11253]
129036144: histone H3 [K11253]
H3Y2 (129037198): histone H3 [K11253]
129038062: histone H3 [K11253]
129038088: histone H3 [K11253]
129038217: histone H3 [K11253]
129038393: histone H3 [K11253]
129038403: histone H3 [K11253]
H3C1 (129038404): histone H3 [K11253]
129038414: histone H3 [K11253]
NSD2 (129035761): (RefSeq) histone-lysine N-methyltransferase NSD2 isoform X1 [K11424; EC 2.1.1.357]
DOT1L (129020712): (RefSeq) histone-lysine N-methyltransferase, H3 lysine-79 specific isoform X1 [K11427; EC 2.1.1.360]
KDM6A (129023833): (RefSeq) lysine-specific demethylase 6A isoform X1 [K11447; EC 1.14.11.68]
JMJD1C (129006591): jumonji domain-containing protein 1C [K11449; EC 1.14.11.-]
BMI1 (129006853): polycomb group RING finger protein 4 [K11459]
SIN3A (129013608): paired amphipathic helix protein Sin3a [K11644]
DDX5 (129017432): (RefSeq) probable ATP-dependent RNA helicase DDX5 [K12823; EC 5.6.2.7]
FUS (129015788): (RefSeq) RNA-binding protein FUS isoform X1 [K13098]
PRCC (129021084): (RefSeq) proline-rich protein PRCC isoform X1 [K13105]
EWSR1 (129023475): (RefSeq) RNA-binding protein EWS isoform X1 [K13209]
129011548: bcl-2 homologous antagonist/killer-like [K14021]
BAK1 (129037905): (RefSeq) bcl-2 homologous antagonist/killer isoform X1 [K14021]
NFKBIZ (129032682): NF-kappa-B inhibitor zeta [K14242]
TAF15 (129017145): transcription initiation factor TFIID subunit 15 [K14651]
MEN1 (129008289): menin [K14970]
MLLT1 (129019811): YEATS domain-containing protein 1/3 [K15187]
MLLT3 (129044140): YEATS domain-containing protein 1/3 [K15187]
CCNT1 (129009381): cyclin T [K15188]
CCNT2 (129031442): cyclin T [K15188]
SLC45A3 (129014297): (RefSeq) solute carrier family 45 member 3 isoform X1 [K15379]
ARNT2 (129013976): aryl hydrocarbon receptor nuclear translocator 2 [K15589]
ETV4 (129017328): ets translocation variant 4 [K15592]
ETV5 (129033699): ets translocation variant 5 [K15593]
LYL1 (129020188): protein lyl-1 [K15604]
KLF3 (129035120): krueppel-like factor 3 [K15605]
TLX3 (129037258): T-cell leukemia homeobox protein 3 [K15607]
PBX3 (129043762): pre-B-cell leukemia transcription factor 3 [K15610]
LMO2 (129008438): rhombotin-2 [K15612]
MEIS1 (129030353): homeobox protein Meis1 [K15613]
SIX1 (129012990): homeobox protein SIX1 [K15614]
SIX4 (129012991): homeobox protein SIX4 [K15615]
EYA1 (129042752): (RefSeq) eyes absent homolog 1 isoform X1 [K15616; EC 3.1.3.48]
LDB1 (129006740): LIM domain-binding protein 1 [K15617]
BCL6 (129033126): B-cell lymphoma 6 protein [K15618]
SPINT1 (129013699): (RefSeq) kunitz-type protease inhibitor 1 isoform X1 [K15619]
MLF1 (129033608): myeloid leukemia factor 1 [K15622]
SS18 (129018731): protein SSXT [K15623]
SS18L1 (129021986): protein SSXT [K15623]
129024374: protein SSX [K15624]
129024390: protein SSX [K15624]
129024391: protein SSX [K15624]
129024393: protein SSX [K15624]
129024394: protein SSX [K15624]
129024460: protein SSX [K15624]
129024503: protein SSX [K15624]
129024517: protein SSX [K15624]
129024575: protein SSX [K15624]
129024610: protein SSX [K15624]
129024686: protein SSX [K15624]
129025032: protein SSX [K15624]
129025033: protein SSX [K15624]
129025189: protein SSX [K15624]
129025294: protein SSX [K15624]
129025295: protein SSX [K15624]
NUPR1 (129015834): nuclear protein 1 [K15626]
ASPSCR1 (129017156): tether containing UBX domain for GLUT4 [K15627]
BIRC3 (129007347): (RefSeq) baculoviral IAP repeat-containing protein 3 isoform X1 [K16060]
BIRC2 (129007619): (RefSeq) baculoviral IAP repeat-containing protein 2 [K16060]
HOXA10 (129041072): homrobox protein Hox-A10 [K17443]
ID2 (129029948): DNA-binding protein inhibitor ID2 [K17693]
DUSP6 (129010472): (RefSeq) dual specificity protein phosphatase 6 [K21946; EC 3.1.3.16, 3.1.3.48]
HOXA9 (129041074): homeobox protein Hox-A9 [K21950]
HOXA11 (129040676): homeobox protein Hox-A11 [K21951]
BCL11B (129013022): B-cell lymphoma/leukemia 11B [K22046]

Name of this pathway: Transcriptional misregulation in cancer - Pongo pygmaeus (Bornean orangutan)
KEGG pathway ppyg05202
Class: Human Diseases > Cancer: overview

In tumor cells, genes encoding transcription factors (TFs) are often amplified, deleted, rearranged via chromosomal translocation and inversion, or subjected to point mutations that result in a gain- or loss-of- function. In hematopoietic cancers and solid tumors, the translocations and inversions increase or deregulate transcription of the oncogene. Recurrent chromosome translocations generate novel fusion oncoproteins, which are common in myeloid cancers and soft-tissue sarcomas. The fusion proteins have aberrant transcriptional function compared to their wild-type counterparts. These fusion transcription factors alter expression of target genes, and thereby result in a variety of altered cellular properties that contribute to the tumourigenic process.
